Histidine biosynthesis in Baekduia soli BR7-21

Genome GCF_007970665.1 (Actinomycetota); 11 of 11 orthologous groups present.

- PrsA, Phosphoribosylpyrophosphate synthetase (COG0462; EC 2.7.6.1): FSW04_RS07810 (WP_228430991.1, 358 aa), FSW04_RS12460 (WP_146919683.1, 311 aa), FSW04_RS20400 (WP_228430606.1, 330 aa)
- HisG, ATP phosphoribosyltransferase (COG0040; EC 2.4.2.17): FSW04_RS17295 (WP_146921510.1, 220 aa)
- HisI2, Phosphoribosyl-ATP pyrophosphohydrolase (COG0140; EC 3.6.1.31): FSW04_RS19970 (WP_146921989.1, 208 aa)
- HisI1, Phosphoribosyl-AMP cyclohydrolase (COG0139; EC 3.5.4.19): FSW04_RS19970 (WP_146921989.1, 208 aa)
- HisA, Phosphoribosylformimino-5-aminoimidazole carboxamide ribonucleotide (ProFAR) isomerase (COG0106; EC 5.3.1.16): FSW04_RS17275 (WP_146921501.1, 256 aa)
- HisF, Imidazole glycerol-phosphate, synthase subunit (COG0107; EC 4.3.2.10): FSW04_RS17270 (WP_146921498.1, 255 aa)
- HisH, Imidazole glycerol-phosphate synthase, glutamine amidotransferase subunit (COG0118; EC 4.3.2.10): FSW04_RS17280 (WP_146921503.1, 212 aa)
- HisB2, Imidazole glycerol-phosphate dehydratase (COG0131; EC 4.2.1.19): FSW04_RS17285 (WP_146921505.1, 197 aa)
- HisB1/GmhB, Histidinol phosphatase, HAD superfamily (COG0241; EC 3.1.3.15): FSW04_RS03030 (WP_146916115.1, 172 aa)
- HIS2, Histidinol phosphatase, PHP family (COG1387; EC 3.1.3.15): FSW04_RS02830 (WP_146916036.1, 577 aa), FSW04_RS22715 (WP_146922470.1, 276 aa)
- HisD, Histidinol dehydrogenase (COG0141; EC 1.1.1.23): FSW04_RS17290 (WP_146921508.1, 413 aa), FSW04_RS24235 (WP_146922963.1, 435 aa)
